L-serine biosynthesis in Atlanticothrix silvestris CENA357

Class: Amino-acid biosynthesis. Proteins placed by automatic annotation (unreviewed entries).

Sub-pathway: L-serine from 3-phospho-D-glycerate
Step 1 of 3: phosphoglycerate dehydrogenase (EC 1.1.1.95); 2-oxoglutarate reductase (EC 1.1.1.399). Genes: I8751_05255 (A0A8J7HGB6)
  (2R)-3-phosphoglycerate + NAD(+) = 3-phosphooxypyruvate + NADH + H(+) [RHEA:12641]
  (R)-2-hydroxyglutarate + NAD(+) = 2-oxoglutarate + NADH + H(+) [RHEA:49612]
